# RNA processing > RNA 3'-end processing > snRNA maturation > DSP snRNA processing complex > component DSP4

Organism: Brassica oleracea
Source: MapMan bin assignment (PLAZA 5.0)

Genes assigned to this bin (1):
- BolC5t34633H

Identifier: 16.3.2.1.4
Parent bin: RNA processing > RNA 3'-end processing > snRNA maturation > DSP snRNA processing complex
